Organism: Sphingomonas jeddahensis. Proteins placed by automatic annotation (unreviewed entries).

Other members. Genes: pmt (SPHI_11230, A0A1V2EWQ0)

Pathway: protein glycosylation (protein modification) in Sphingomonas jeddahensis.
